Organism: Adhaeribacter swui. Proteins placed by automatic annotation (unreviewed entries).

Sub-pathway: L-tryptophan from chorismate
Step 2 of 5: anthranilate phosphoribosyltransferase (EC 2.4.2.18). Genes: trpD (HUW51_05170, A0A7G7G4R5)
  N-(5-phospho-beta-D-ribosyl)anthranilate + diphosphate = 5-phospho-alpha-D-ribose 1-diphosphate + anthranilate [RHEA:11768]
Step 3 of 5: phosphoribosylanthranilate isomerase (EC 5.3.1.24). Genes: trpF (HUW51_20960, A0A7G7GD32), trpF (HUW51_05160, A0A7G7GF01)
  N-(5-phospho-beta-D-ribosyl)anthranilate = 1-(2-carboxyphenylamino)-1-deoxy-D-ribulose 5-phosphate [RHEA:21540]
Step 4 of 5: indole-3-glycerol-phosphate synthase (EC 4.1.1.48). Genes: trpC (HUW51_05165, A0A7G7G4R4)
  1-(2-carboxyphenylamino)-1-deoxy-D-ribulose 5-phosphate + H(+) = (1S,2R)-1-C-(indol-3-yl)glycerol 3-phosphate + CO2 + H2O [RHEA:23476]
Step 5 of 5: tryptophan synthase (EC 4.2.1.20). Genes: trpA (HUW51_05150, A0A7G7G4R2), trpB (HUW51_05155, A0A7G7G4R3)
  (1S,2R)-1-C-(indol-3-yl)glycerol 3-phosphate + L-serine = D-glyceraldehyde 3-phosphate + L-tryptophan + H2O [RHEA:10532]

Pathway: L-tryptophan biosynthesis (amino-acid biosynthesis) in Adhaeribacter swui.
